Organism: Sphingobacterium lactis DSM 22361, genome GCF_011046555.1 (Bacteroidota); 8 of 12 orthologous groups of one pathway present.

- AtpA, FoF1-type ATP synthase, alpha subunit (COG0056; EC 7.1.2.2): G6N79_RS00190 (WP_103907630.1, 524 aa)
- AtpD, FoF1-type ATP synthase, beta subunit (COG0055; EC 7.1.2.2): G6N79_RS06445 (WP_103906855.1, 500 aa)
- AtpG, FoF1-type ATP synthase, gamma subunit (COG0224; EC 7.1.2.2): G6N79_RS00185 (WP_103907629.1, 293 aa)
- AtpH, FoF1-type ATP synthase, delta subunit (COG0712; EC 7.1.2.2): G6N79_RS00195 (WP_103907631.1, 181 aa)
- AtpC, FoF1-type ATP synthase, epsilon subunit (COG0355; EC 7.1.2.2): G6N79_RS06440 (WP_103906854.1, 82 aa)
- AtpB, FoF1-type ATP synthase, membrane subunit a (COG0356; EC 7.1.2.2): G6N79_RS00210 (WP_103907633.1, 361 aa)
- AtpF, FoF1-type ATP synthase, membrane subunit b or b' (COG0711; EC 7.1.2.2): G6N79_RS00200 (WP_103907632.1, 166 aa)
- AtpE, FoF1-type ATP synthase, membrane subunit c/Archaeal/vacuolar-type H+-ATPase, subunit K (COG0636; EC 7.1.2.2): G6N79_RS00205 (WP_099367593.1, 63 aa)
Not found in this genome: AtpI (COG3312), AtpZ (COG5336), Atp1 (COG5756), AtpR (COG5757)

Pathway or system: FoF1-type ATP synthase.
